UDP-N-acetyl-alpha-D-glucosamine biosynthesis in Buttiauxella warmboldiae

Class: Nucleotide-sugar biosynthesis. Proteins placed by automatic annotation (unreviewed entries).

Sub-pathway: UDP-N-acetyl-alpha-D-glucosamine from N-acetyl-alpha-D-glucosamine 1-phosphate
Step 1 of 1: UDP-N-acetylglucosamine diphosphorylase (EC 2.7.7.23); glucosamine-1-phosphate N-acetyltransferase (EC 2.3.1.157). Genes: glmU (EHN07_16040, A0A3N5D8T8)
  N-acetyl-alpha-D-glucosamine 1-phosphate + UTP + H(+) = UDP-N-acetyl-alpha-D-glucosamine + diphosphate [RHEA:13509]
  alpha-D-glucosamine 1-phosphate + acetyl-CoA = N-acetyl-alpha-D-glucosamine 1-phosphate + CoA + H(+) [RHEA:13725]
